Lipoprotein biosynthesis (diacylglyceryl transfer) in Desulfoglaeba alkanexedens ALDC

Class: Protein modification. Proteins placed by automatic annotation (unreviewed entries).

Member: phosphatidylglycerol--prolipoprotein diacylglyceryl transferase (EC 2.5.1.145). Genes: lgt (FDQ92_08455, A0A4P8L2N8)
  L-cysteinyl-[prolipoprotein] + a 1,2-diacyl-sn-glycero-3-phospho-(1'-sn-glycerol) = an S-1,2-diacyl-sn-glyceryl-L-cysteinyl-[prolipoprotein] + sn-glycerol 1-phosphate + H(+) [RHEA:56712]
